Glycolate biosynthesis in Marinobacter orientalis

Class: Organic acid metabolism. Proteins placed by automatic annotation (unreviewed entries).

Sub-pathway: glycolate from 2-phosphoglycolate
Step 1 of 1: phosphoglycolate phosphatase (EC 3.1.3.18). Genes: HIU99_02315 (A0A7Y0NKI8)
  2-phosphoglycolate + H2O = glycolate + phosphate [RHEA:14369]
